# Glutathione metabolism - Parastagonospora nodorum
KEGG pathway pno00480
Organism: Parastagonospora nodorum (Eukaryotes > Fungi > Ascomycetes > Dothideomycetes)
Genes are placed on KEGG's reference pathway by orthology. The organism may not use every step.
Class: Metabolism > Metabolism of other amino acids

## Glutathione biosynthesis, glutamate => glutathione (module M00118, complete in this genome)
1) L-Glutamate => gamma-L-Glutamyl-L-cysteine. ATP + L-Glutamate + L-Cysteine <=> ADP + Orthophosphate + gamma-L-Glutamyl-L-cysteine (R00894, EC 6.3.2.2). Catalysed by glutamate---cysteine ligase catalytic subunit: SNOG_10433; glutamate---cysteine ligase regulatory subunit: SNOG_10632.
2) gamma-L-Glutamyl-L-cysteine => Glutathione. ATP + gamma-L-Glutamyl-L-cysteine + Glycine <=> ADP + Orthophosphate + Glutathione (R00497, EC 6.3.2.3). Catalysed by glutathione synthase: SNOG_09354.

## Further reactions
gamma-L-Glutamyl-L-cysteine => L-Cysteine + 5-Oxoproline. gamma-L-Glutamyl-L-cysteine <=> 5-Oxoproline + L-Cysteine (R02743, EC 4.3.2.9). Catalysed by gamma-glutamylcyclotransferase: SNOG_12675.
5-Oxoproline => L-Glutamate. ATP + 5-Oxoproline + 2 H2O <=> ADP + Orthophosphate + L-Glutamate (R00251, EC 3.5.2.9). Catalysed by 5-oxoprolinase (ATP-hydrolysing): SNOG_04179, SNOG_08798, SNOG_09512.
NADPH + Glutathione disulfide => NADP+ + Glutathione. 2 Glutathione + NADP+ <=> Glutathione disulfide + NADPH + H+ (R00115, EC 1.8.1.7). Catalysed by glutathione reductase (NADPH): SNOG_05420.
Glutathione => Cys-Gly + L-Glutamate. Glutathione + H2O <=> Cys-Gly + L-Glutamate (R00494, EC 3.4.19.13). Catalysed by gamma-glutamyltranspeptidase / glutathione hydrolase: SNOG_06622 (SNOG_06623), SNOG_03494.
Cys-Gly => Glycine + L-Cysteine. Cys-Gly + H2O <=> L-Cysteine + Glycine (R00899, EC 3.4.13.-). Catalysed by Cys-Gly metallodipeptidase DUG1: SNOG_11675.
Glutathione + L-Amino acid => (5-L-Glutamyl)-L-amino acid + Cys-Gly. Glutathione + L-Amino acid <=> Cys-Gly + (5-L-Glutamyl)-L-amino acid (R01262, EC 2.3.2.2). Catalysed by gamma-glutamyltranspeptidase / glutathione hydrolase: SNOG_06622, SNOG_03494.
(5-L-Glutamyl)-L-amino acid <=> 5-Oxoproline + L-Amino acid (R03749, EC 4.3.2.9). Catalysed by gamma-glutamylcyclotransferase: SNOG_12675.
RX + Glutathione => R-S-Glutathione. RX + Glutathione <=> Halide + R-S-Glutathione (R03522, EC 2.5.1.18). Catalysed by glutathione S-transferase: SNOG_11730, SNOG_06360, SNOG_09550, SNOG_13853, SNOG_15716, SNOG_05798, SNOG_07604, SNOG_05786, SNOG_02826, SNOG_00150; glutathione S-transferase kappa 1: SNOG_01009.
R-S-Glutathione => R-S-Cysteinylglycine + L-Glutamate. R-S-Glutathione + H2O <=> R-S-Cysteinylglycine + L-Glutamate (R03916, EC 2.3.2.2). Catalysed by gamma-glutamyltranspeptidase / glutathione hydrolase: SNOG_06622, SNOG_03494.
R-S-Cysteinylglycine => S-Substituted L-cysteine + Glycine. R-S-Cysteinylglycine + H2O <=> S-Substituted L-cysteine + Glycine (R04951, EC 3.4.13.-). Catalysed by Cys-Gly metallodipeptidase DUG1: SNOG_11675.
Glutathione <=> Cys-Gly + 5-Oxoproline (R11861, EC 4.3.2.7). Catalysed by glutathione-specific gamma-glutamylcyclotransferase: SNOG_04760.
Glutathione => Glutathione disulfide. 2 Glutathione + ROOH <=> Glutathione disulfide + H2O + ROH (R12578, EC 1.11.1.27). Catalysed by glutaredoxin/glutathione-dependent peroxiredoxin: SNOG_02785, SNOG_00787.
Tryparedoxin => Tryparedoxin disulfide. 2'-Deoxyribonucleoside diphosphate + Tryparedoxin disulfide + H2O <=> Ribonucleoside diphosphate + Tryparedoxin (R08363, EC 1.17.4.1). Catalysed by ribonucleoside-diphosphate reductase subunit M1: SNOG_04815; ribonucleoside-diphosphate reductase subunit M2: SNOG_10001.
Trypanothione => Trypanothione disulfide. 2'-Deoxyribonucleoside diphosphate + Trypanothione disulfide + H2O <=> Ribonucleoside diphosphate + Trypanothione (R08364, EC 1.17.4.1). Catalysed by ribonucleoside-diphosphate reductase subunit M1: SNOG_04815; ribonucleoside-diphosphate reductase subunit M2: SNOG_10001.
NADP+ => NADPH. Isocitrate + NADP+ <=> 2-Oxoglutarate + CO2 + NADPH + H+ (R00267, EC 1.1.1.42). Catalysed by isocitrate dehydrogenase: SNOG_01446.
NADP+ => NADPH. 6-Phospho-D-gluconate + NADP+ <=> D-Ribulose 5-phosphate + CO2 + NADPH + H+ (R01528, EC 1.1.1.44). Catalysed by 6-phosphogluconate dehydrogenase: SNOG_15879, SNOG_00430.
NADP+ => NADPH. beta-D-Glucose 6-phosphate + NADP+ <=> D-Glucono-1,5-lactone 6-phosphate + NADPH + H+ (R02736, EC 1.1.1.363, 1.1.1.49). Catalysed by glucose-6-phosphate 1-dehydrogenase: SNOG_09416.
L-Ornithine => Putrescine. L-Ornithine <=> Putrescine + CO2 (R00670, EC 4.1.1.17). Catalysed by ornithine decarboxylase: SNOG_03643.
Putrescine => Spermidine. S-Adenosylmethioninamine + Putrescine <=> 5'-Methylthioadenosine + Spermidine (R01920, EC 2.5.1.16). Catalysed by spermidine synthase: SNOG_10727.
Cadaverine => Aminopropylcadaverine. S-Adenosylmethioninamine + Cadaverine <=> 5'-Methylthioadenosine + Aminopropylcadaverine (R08359, EC 2.5.1.16). Catalysed by spermidine synthase: SNOG_10727.

## Modules complete in this genome
Glutathione biosynthesis, glutamate => glutathione (M00118)
